Asparagine biosynthesis in Acidihalobacter yilgarnensis F5

Genome GCF_001753245.1 (Gammaproteobacteria); 1 of 2 orthologous groups present.

- AsnB, Asparagine synthetase B (glutamine-hydrolyzing) (COG0367; EC 6.3.5.4): BI364_RS03870 (WP_070077637.1, 596 aa), BI364_RS11675 (WP_070078886.1, 646 aa), BI364_RS12390 (WP_083251376.1, 610 aa)
Not found in this genome: AsnA (COG2502)
